Glycerophospholipid metabolism in Streptomyces qaidamensis

Class: Membrane lipid metabolism. Proteins placed by automatic annotation (unreviewed entries).

Member: glycerol-3-phosphate dehydrogenase [NAD(P)(+)] (EC 1.1.1.94); glycerol-3-phosphate dehydrogenase (NAD(+)) (EC 1.1.1.8). Genes: gpsA (A4E84_28485, A0A143C6N5)
  sn-glycerol 3-phosphate + NAD(+) = dihydroxyacetone phosphate + NADH + H(+) [RHEA:11092]
  sn-glycerol 3-phosphate + NADP(+) = dihydroxyacetone phosphate + NADPH + H(+) [RHEA:11096]
